IMP biosynthesis via de novo pathway in Gimesia alba

Class: Purine metabolism. Proteins placed by automatic annotation (unreviewed entries).

Sub-pathway: IMP from 5-formamido-1-(5-phospho-D-ribosyl)imidazole-4-carboxamide
Step 1 of 1: IMP cyclohydrolase (EC 3.5.4.10); phosphoribosylaminoimidazolecarboxamide formyltransferase (EC 2.1.2.3). Genes: purH (Pan241w_33630, A0A517RHC5)
  IMP + H2O = 5-formamido-1-(5-phospho-D-ribosyl)imidazole-4-carboxamide [RHEA:18445]
  (6R)-10-formyltetrahydrofolate + 5-amino-1-(5-phospho-beta-D-ribosyl)imidazole-4-carboxamide = 5-formamido-1-(5-phospho-D-ribosyl)imidazole-4-carboxamide + (6S)-5,6,7,8-tetrahydrofolate [RHEA:22192]

Sub-pathway: N(1)-(5-phospho-D-ribosyl)glycinamide from 5-phospho-alpha-D-ribose 1-diphosphate
Step 1 of 2: amidophosphoribosyltransferase (EC 2.4.2.14). Genes: purF (Pan241w_54050, A0A517RN22)
  5-phospho-beta-D-ribosylamine + L-glutamate + diphosphate = 5-phospho-alpha-D-ribose 1-diphosphate + L-glutamine + H2O [RHEA:14905]
Step 2 of 2: phosphoribosylamine--glycine ligase (EC 6.3.4.13). Genes: purD (Pan241w_23190, A0A517RED8)
  5-phospho-beta-D-ribosylamine + glycine + ATP = N(1)-(5-phospho-beta-D-ribosyl)glycinamide + ADP + phosphate + H(+) [RHEA:17453]

Sub-pathway: N(2)-formyl-N(1)-(5-phospho-D-ribosyl)glycinamide from N(1)-(5-phospho-D-ribosyl)glycinamide (10-formyl THF route)
Step 1 of 1: phosphoribosylglycinamide formyltransferase 1 (EC 2.1.2.2). Genes: purN (Pan241w_49990, A0A517RLY2)
  N(1)-(5-phospho-beta-D-ribosyl)glycinamide + (6R)-10-formyltetrahydrofolate = N(2)-formyl-N(1)-(5-phospho-beta-D-ribosyl)glycinamide + (6S)-5,6,7,8-tetrahydrofolate + H(+) [RHEA:15053]

Sub-pathway: 5-amino-1-(5-phospho-D-ribosyl)imidazole from N(2)-formyl-N(1)-(5-phospho-D-ribosyl)glycinamide
Step 1 of 2: phosphoribosylformylglycinamidine synthase (EC 6.3.5.3). Genes: purL (Pan241w_12400, A0A517RBC7)
  N(2)-formyl-N(1)-(5-phospho-beta-D-ribosyl)glycinamide + L-glutamine + ATP + H2O = 2-formamido-N(1)-(5-O-phospho-beta-D-ribosyl)acetamidine + L-glutamate + ADP + phosphate + H(+) [RHEA:17129]
Step 2 of 2: phosphoribosylformylglycinamidine cyclo-ligase (EC 6.3.3.1). Genes: purM (Pan241w_05770, A0A517R9F4)
  2-formamido-N(1)-(5-O-phospho-beta-D-ribosyl)acetamidine + ATP = 5-amino-1-(5-phospho-beta-D-ribosyl)imidazole + ADP + phosphate + H(+) [RHEA:23032]

Sub-pathway: 5-amino-1-(5-phospho-D-ribosyl)imidazole-4-carboxylate from 5-amino-1-(5-phospho-D-ribosyl)imidazole (N5-CAIR route)
Step 1 of 2: 5-(carboxyamino)imidazole ribonucleotide synthase (EC 6.3.4.18). Genes: purK (Pan241w_07610, A0A517RA97)
  5-amino-1-(5-phospho-beta-D-ribosyl)imidazole + hydrogencarbonate + ATP = 5-carboxyamino-1-(5-phospho-D-ribosyl)imidazole + ADP + phosphate + 2 H(+) [RHEA:19317]
Step 2 of 2: 5-(carboxyamino)imidazole ribonucleotide mutase (EC 5.4.99.18). Genes: purE (Pan241w_07620, A0A517R9X9)
  5-carboxyamino-1-(5-phospho-D-ribosyl)imidazole + H(+) = 5-amino-1-(5-phospho-D-ribosyl)imidazole-4-carboxylate [RHEA:13193]

Sub-pathway: 5-amino-1-(5-phospho-D-ribosyl)imidazole-4-carboxamide from 5-amino-1-(5-phospho-D-ribosyl)imidazole-4-carboxylate
Step 1 of 2: phosphoribosylaminoimidazolesuccinocarboxamide synthase (EC 6.3.2.6). Genes: purC (Pan241w_06880, A0A517R9R9)
  5-amino-1-(5-phospho-D-ribosyl)imidazole-4-carboxylate + L-aspartate + ATP = (2S)-2-[5-amino-1-(5-phospho-beta-D-ribosyl)imidazole-4-carboxamido]succinate + ADP + phosphate + 2 H(+) [RHEA:22628]
Step 2 of 2: adenylosuccinate lyase (EC 4.3.2.2). Genes: purB (Pan241w_49500, A0A517RLS7)
  (2S)-2-[5-amino-1-(5-phospho-beta-D-ribosyl)imidazole-4-carboxamido]succinate = 5-amino-1-(5-phospho-beta-D-ribosyl)imidazole-4-carboxamide + fumarate [RHEA:23920]
  N(6)-(1,2-dicarboxyethyl)-AMP = fumarate + AMP [RHEA:16853]
